Histidine metabolism - Mesorhizobium australicum
KEGG pathway mam00340
Organism: Mesorhizobium australicum (Prokaryotes > Bacteria > Alphaproteobacteria > Mesorhizobium)
Projected from a reference pathway through KEGG orthologs, so not all of it need apply to this organism.
Only part of this genome's gene assignments is listed here.
Class: Metabolism > Amino acid metabolism

Histidine biosynthesis, PRPP => histidine (module M00026, complete in this genome):
Step 1: 5-Phospho-alpha-D-ribose 1-diphosphate <=> 1-(5-Phospho-D-ribosyl)-ATP. 1-(5-Phospho-D-ribosyl)-ATP + Diphosphate <=> ATP + 5-Phospho-alpha-D-ribose 1-diphosphate (R01071, EC 2.4.2.17). Catalysed by ATP phosphoribosyltransferase: Mesau_02652.
Step 2: 1-(5-Phospho-D-ribosyl)-ATP => Phosphoribosyl-AMP. 1-(5-Phospho-D-ribosyl)-ATP + H2O <=> Phosphoribosyl-AMP + Diphosphate (R04035, EC 3.6.1.31). Catalysed by phosphoribosyl-ATP pyrophosphohydrolase: Mesau_00628.
Step 3: Phosphoribosyl-AMP => 5-(5-Phospho-D-ribosylaminoformimino)-1-(5-phosphoribosyl)-imidazole-4-carboxamide. Phosphoribosyl-AMP + H2O <=> 5-(5-Phospho-D-ribosylaminoformimino)-1-(5-phosphoribosyl)-imidazole-4-carboxamide (R04037, EC 3.5.4.19). Catalysed by phosphoribosyl-AMP cyclohydrolase: Mesau_03808.
Step 4: 5-(5-Phospho-D-ribosylaminoformimino)-1-(5-phosphoribosyl)-imidazole-4-carboxamide <=> N-(5'-Phospho-D-1'-ribulosylformimino)-5-amino-1-(5''-phospho-D-ribosyl)-4-imidazolecarboxamide (R04640, EC 5.3.1.16). Catalysed by phosphoribosylformimino-5-aminoimidazole carboxamide ribotide isomerase: Mesau_00625.
Step 5: N-(5'-Phospho-D-1'-ribulosylformimino)-5-amino-1-(5''-phospho-D-ribosyl)-4-imidazolecarboxamide => D-erythro-1-(Imidazol-4-yl)glycerol 3-phosphate. N-(5'-Phospho-D-1'-ribulosylformimino)-5-amino-1-(5''-phospho-D-ribosyl)-4-imidazolecarboxamide + L-Glutamine <=> D-erythro-1-(Imidazol-4-yl)glycerol 3-phosphate + 1-(5'-Phosphoribosyl)-5-amino-4-imidazolecarboxamide + L-Glutamate (R04558, EC 4.3.2.10). Catalysed by imidazole glycerol-phosphate synthase subunit HisF: Mesau_00627; imidazole glycerol-phosphate synthase subunit HisH: Mesau_00623.
Step 6: D-erythro-1-(Imidazol-4-yl)glycerol 3-phosphate => 3-(Imidazol-4-yl)-2-oxopropyl phosphate. D-erythro-1-(Imidazol-4-yl)glycerol 3-phosphate <=> 3-(Imidazol-4-yl)-2-oxopropyl phosphate + H2O (R03457, EC 4.2.1.19). Catalysed by imidazoleglycerol-phosphate dehydratase: Mesau_00621.
Step 7: 3-(Imidazol-4-yl)-2-oxopropyl phosphate <=> L-Histidinol phosphate. L-Histidinol phosphate + 2-Oxoglutarate <=> 3-(Imidazol-4-yl)-2-oxopropyl phosphate + L-Glutamate (R03243, EC 2.6.1.9). Catalysed by histidinol-phosphate aminotransferase: Mesau_01593, Mesau_04902.
Step 8: L-Histidinol phosphate => L-Histidinol. L-Histidinol phosphate + H2O <=> L-Histidinol + Orthophosphate (R03013, EC 3.1.3.15). Catalysed by histidinol-phosphatase: Mesau_01932.
Step 9: L-Histidinol => L-Histidinal. L-Histidinol + NAD+ <=> L-Histidinal + NADH + H+ (R03012, EC 1.1.1.23). Catalysed by histidinol dehydrogenase: Mesau_02398, Mesau_05417.
Step 10: L-Histidinal => L-Histidine. L-Histidinal + H2O + NAD+ <=> L-Histidine + NADH + H+ (R01163, EC 1.1.1.23). Catalysed by histidinol dehydrogenase: Mesau_02398, Mesau_05417.

Histidine degradation, histidine => N-formiminoglutamate => glutamate (module M00045, complete in this genome):
Step 1: L-Histidine => Urocanate. L-Histidine <=> Urocanate + Ammonia (R01168, EC 4.3.1.3). Catalysed by histidine ammonia-lyase: Mesau_01194, Mesau_03290, Mesau_04597, Mesau_05406.
Step 2: Urocanate => 4-Imidazolone-5-propanoate. 4-Imidazolone-5-propanoate <=> Urocanate + H2O (R02914, EC 4.2.1.49). Catalysed by urocanate hydratase: Mesau_04595.
Step 3: 4-Imidazolone-5-propanoate => N-Formimino-L-glutamate. 4-Imidazolone-5-propanoate + H2O <=> N-Formimino-L-glutamate (R02288, EC 3.5.2.7). Catalysed by imidazolonepropionase: Mesau_04598.
Step 4: N-Formimino-L-glutamate => N-Formyl-L-glutamate. N-Formimino-L-glutamate + H2O <=> N-Formyl-L-glutamate + Ammonia (R02286, EC 3.5.3.13). Catalysed by formimidoylglutamate deiminase: Mesau_04599.
Step 5: N-Formyl-L-glutamate => L-Glutamate. N-Formyl-L-glutamate + H2O <=> Formate + L-Glutamate (R00525, EC 3.5.1.68). Catalysed by N-formylglutamate deformylase: Mesau_04596.

Further reactions:
* L-Glutamate + L-Cysteine => gamma-L-Glutamyl-L-cysteine. ATP + L-Glutamate + L-Cysteine <=> ADP + Orthophosphate + gamma-L-Glutamyl-L-cysteine (R00894, EC 6.3.2.2). Catalysed by glutamate---cysteine ligase: Mesau_02634.
* Imidazole-4-acetaldehyde => Imidazole-4-acetate. Imidazole-4-acetaldehyde + NAD+ + H2O <=> Imidazole-4-acetate + NADH + H+ (R04065, EC 1.2.1.3). Catalysed by aldehyde dehydrogenase (NAD+): Mesau_00684, Mesau_02915, Mesau_02979, Mesau_05812.
* N-Methylhistamine => Methylimidazole acetaldehyde. N-Methylhistamine + H2O + Oxygen <=> Methylimidazole acetaldehyde + Ammonia + Hydrogen peroxide (R04674, EC 1.4.3.4). Catalysed by monoamine oxidase: Mesau_01489.

Modules complete in this genome:
* Histidine biosynthesis, PRPP => histidine (M00026)
* Histidine degradation, histidine => N-formiminoglutamate => glutamate (M00045)
